Sulfur metabolism in Pan paniscus

Class: Energy metabolism. Proteins placed by automatic annotation (unreviewed entries).

Member: sulfite oxidase (EC 1.8.3.1). Genes: ENSPPAG00000006238.1 (A0A2R8ZFM7)
  sulfite + O2 + H2O = sulfate + H2O2 [RHEA:24600]
